Organism: Acinetobacter dispersus. Proteins placed by automatic annotation (unreviewed entries).

Member: glycine hydroxymethyltransferase (EC 2.1.2.1). Genes: glyA (F904_01744, N9MM32)
  (6R)-5,10-methylene-5,6,7,8-tetrahydrofolate + glycine + H2O = (6S)-5,6,7,8-tetrahydrofolate + L-serine [RHEA:15481]
Member: methylenetetrahydrofolate reductase (NADH) (EC 1.5.1.54); methylenetetrahydrofolate reductase [NAD(P)H] (EC 1.5.1.20). Genes: F904_02592 (N9MPH7)
  (6S)-5-methyl-5,6,7,8-tetrahydrofolate + NAD(+) = (6R)-5,10-methylene-5,6,7,8-tetrahydrofolate + NADH + H(+) [RHEA:19821]
Member: methenyltetrahydrofolate cyclohydrolase (EC 3.5.4.9); methylenetetrahydrofolate dehydrogenase (NADP(+)) (EC 1.5.1.5). Genes: folD (F904_00452, N9MZ86)
  (6R)-5,10-methenyltetrahydrofolate + H2O = (6R)-10-formyltetrahydrofolate + H(+) [RHEA:23700]
  (6R)-5,10-methylene-5,6,7,8-tetrahydrofolate + NADP(+) = (6R)-5,10-methenyltetrahydrofolate + NADPH [RHEA:22812]

Pathway: tetrahydrofolate interconversion (one-carbon metabolism) in Acinetobacter dispersus.
